Peptidoglycan biosynthesis in Bradyrhizobium manausense

Class: Cell wall biogenesis. Proteins placed by automatic annotation (unreviewed entries).

Member: D-alanine--D-alanine ligase (EC 6.3.2.4). Genes: ddl (AOQ71_21295, A0A0R3DLA2)
  2 D-alanine + ATP = D-alanyl-D-alanine + ADP + phosphate + H(+) [RHEA:11224]
Member: UDP-N-acetylmuramate dehydrogenase (EC 1.3.1.98). Genes: murB (AOQ71_29795, A0A0R3D377)
  UDP-N-acetyl-alpha-D-muramate + NADP(+) = UDP-N-acetyl-3-O-(1-carboxyvinyl)-alpha-D-glucosamine + NADPH + H(+) [RHEA:12248]
Member: glutamate racemase (EC 5.1.1.3). Genes: murI (AOQ71_14265, A0A0R3DUQ5)
  L-glutamate = D-glutamate [RHEA:12813]
Member: UDP-N-acetylmuramoyl-L-alanine--D-glutamate ligase (EC 6.3.2.9). Genes: murD (AOQ71_29775, A0A0R3D9W7)
  UDP-N-acetyl-alpha-D-muramoyl-L-alanine + D-glutamate + ATP = UDP-N-acetyl-alpha-D-muramoyl-L-alanyl-D-glutamate + ADP + phosphate + H(+) [RHEA:16429]
Member: UDP-N-acetylglucosamine 1-carboxyvinyltransferase (EC 2.5.1.7). Genes: murA (AOQ71_29315, A0A0R3DC80)
  phosphoenolpyruvate + UDP-N-acetyl-alpha-D-glucosamine = UDP-N-acetyl-3-O-(1-carboxyvinyl)-alpha-D-glucosamine + phosphate [RHEA:18681]
Member: UDP-N-acetylmuramate--L-alanine ligase (EC 6.3.2.8). Genes: murC (AOQ71_29790, A0A0R3DCY0)
  UDP-N-acetyl-alpha-D-muramate + L-alanine + ATP = UDP-N-acetyl-alpha-D-muramoyl-L-alanine + ADP + phosphate + H(+) [RHEA:23372]
Member: UDP-N-acetylmuramoyl-L-alanyl-D-glutamate--2,6-diaminopimelate ligase (EC 6.3.2.13). Genes: murE (AOQ71_29760, A0A0R3D3A3)
  UDP-N-acetyl-alpha-D-muramoyl-L-alanyl-D-glutamate + meso-2,6-diaminopimelate + ATP = UDP-N-acetyl-alpha-D-muramoyl-L-alanyl-gamma-D-glutamyl-meso-2,6-diaminopimelate + ADP + phosphate + H(+) [RHEA:23676]
Member: peptidoglycan glycosyltransferase (EC 2.4.99.28). Genes: AOQ71_30615 (A0A0R3D492), mtgA (AOQ71_20395, A0A0R3DR85), AOQ71_20560 (A0A0R3DSA8), AOQ71_09470 (A0A0R3DZS6)
  [GlcNAc-(1->4)-Mur2Ac(oyl-L-Ala-gamma-D-Glu-L-Lys-D-Ala-D-Ala)](n)-di-trans,octa-cis-undecaprenyl diphosphate + beta-D-GlcNAc-(1->4)-Mur2Ac(oyl-L-Ala-gamma-D-Glu-L-Lys-D-Ala-D-Ala)-di-trans,octa-cis-undecaprenyl diphosphate = [GlcNAc-(1->4)-Mur2Ac(oyl-L-Ala-gamma-D-Glu-L-Lys-D-Ala-D-Ala)](n+1)-di-trans,octa-cis-undecaprenyl diphosphate + di-trans,octa-cis-undecaprenyl diphosphate + H(+) [RHEA:23708]
Member: phospho-N-acetylmuramoyl-pentapeptide-transferase (EC 2.7.8.13). Genes: mraY (AOQ71_29770, A0A0R3D384)
  UDP-N-acetyl-alpha-D-muramoyl-L-alanyl-gamma-D-glutamyl-meso-2,6-diaminopimeloyl-D-alanyl-D-alanine + di-trans,octa-cis-undecaprenyl phosphate = di-trans,octa-cis-undecaprenyl diphospho-N-acetyl-alpha-D-muramoyl-L-alanyl-D-glutamyl-meso-2,6-diaminopimeloyl-D-alanyl-D-alanine + UMP [RHEA:28386]
Other members. Genes: AOQ71_40975 (A0A0R3CQT9), AOQ71_36920 (A0A0R3CSC7), AOQ71_36635 (A0A0R3CSJ0), AOQ71_35665 (A0A0R3CWI3), AOQ71_30120 (A0A0R3D253), AOQ71_31050 (A0A0R3D9E0), AOQ71_29595 (A0A0R3D9S5), AOQ71_27845 (A0A0R3DET3), AOQ71_28540 (A0A0R3DGI1), murJ (AOQ71_18655, A0A0R3DPN3), AOQ71_16480 (A0A0R3DSJ5), murJ (AOQ71_13020, A0A0R3DWV7), AOQ71_13555 (A0A0R3E030), AOQ71_06965 (A0A0R3E1A4), AOQ71_14220 (A0A0R3E2K9), AOQ71_14955 (A0A0R3E2W5), AOQ71_03680 (A0A0R3E547), AOQ71_09120 (A0A0R3E7M6)
